Serine biosynthesis in Methylomarinovum caldicuralii IT-9

Genome GCF_033126985.1 (Gammaproteobacteria); 4 of 4 orthologous groups present.

- SerA, Phosphoglycerate dehydrogenase (COG0111; EC 1.1.1.95): MCIT9_RS01315 (WP_317705643.1, 311 aa), MCIT9_RS05935 (WP_317706486.1, 391 aa)
  (2R)-3-phosphoglycerate + NAD(+) = 3-phosphooxypyruvate + NADH + H(+)
- SerC, Phosphoserine aminotransferase (COG1932; EC 2.6.1.52): MCIT9_RS05930 (WP_317706485.1, 358 aa)
  (1) O-phospho-L-serine + 2-oxoglutarate = 3-phosphooxypyruvate + L-glutamate. (2) 4-(phosphooxy)-L-threonine + 2-oxoglutarate = (R)-3-hydroxy-2-oxo-4-phosphooxybutanoate + L-glutamate
- SerB, Phosphoserine phosphatase (COG0560; EC 3.1.3.3): MCIT9_RS02400 (WP_317705837.1, 276 aa), MCIT9_RS02550 (WP_317705861.1, 197 aa), MCIT9_RS11225 (WP_317704970.1, 238 aa)
  (1) O-phospho-L-serine + H2O = L-serine + phosphate. (2) O-phospho-D-serine + H2O = D-serine + phosphate
- GlyA, Glycine/serine hydroxymethyltransferase (COG0112; EC 2.1.2.1): MCIT9_RS07170 (WP_317704237.1, 418 aa)
  (6R)-5,10-methylene-5,6,7,8-tetrahydrofolate + glycine + H2O = (6S)-5,6,7,8-tetrahydrofolate + L-serine
